# Glyoxylate and dicarboxylate metabolism - Fibrella sp. ES10-3-2-2
KEGG pathway fib00630
Organism: Fibrella sp. ES10-3-2-2 (Prokaryotes > Bacteria > Bacteroidota > Fibrella)
Projected from a reference pathway through KEGG orthologs, so not all of it need apply to this organism.
Class: Metabolism > Carbohydrate metabolism

[Glyoxylate cycle (module M00012, partly present)]
1. Acetyl-CoA + Oxaloacetate <=> Citrate. Citrate + CoA <=> Acetyl-CoA + H2O + Oxaloacetate (R00351, EC 2.3.3.1). Catalysed by citrate synthase: gltA (A6C57_11760).
2. Citrate <=> cis-Aconitate. Citrate <=> cis-Aconitate + H2O (R01325, EC 4.2.1.3). Catalysed by aconitate hydratase A / 2-methylisocitrate dehydratase: A6C57_18405.
3. cis-Aconitate <=> Isocitrate. Isocitrate <=> cis-Aconitate + H2O (R01900, EC 4.2.1.3). Catalysed by aconitate hydratase A / 2-methylisocitrate dehydratase: A6C57_18405.
4. Isocitrate => Glyoxylate. Reaction R00479. No gene is listed for this step.
5. Acetyl-CoA + Glyoxylate => (S)-Malate. Reaction R00472 or R00473 then R10612. No gene is listed for this step.
6. (S)-Malate <=> Oxaloacetate. (S)-Malate + NAD+ <=> Oxaloacetate + NADH + H+ (R00342, EC 1.1.1.37). Catalysed by malate dehydrogenase: A6C57_03070.

[Propanoyl-CoA metabolism, propanoyl-CoA => succinyl-CoA (module M00741, partly present)]
1. Propanoyl-CoA => (S)-Methylmalonyl-CoA. ATP + Propanoyl-CoA + HCO3- <=> ADP + Orthophosphate + (S)-Methylmalonyl-CoA (R01859, EC 6.4.1.3). Catalysed by propionyl-CoA carboxylase beta subunit: A6C57_15680.
2. (S)-Methylmalonyl-CoA => (R)-Methylmalonyl-CoA. (R)-Methylmalonyl-CoA <=> (S)-Methylmalonyl-CoA (R02765, EC 5.1.99.1). Catalysed by methylmalonyl-CoA/ethylmalonyl-CoA epimerase: A6C57_02505.
3. (R)-Methylmalonyl-CoA <=> Succinyl-CoA (R00833, EC 5.4.99.2). Catalysed by methylmalonyl-CoA mutase: A6C57_14975, A6C57_14980.

[Further reactions]
Acetyl-CoA => Acetoacetyl-CoA. 2 Acetyl-CoA <=> CoA + Acetoacetyl-CoA (R00238, EC 2.3.1.9). Catalysed by acetyl-CoA C-acetyltransferase: A6C57_06345, A6C57_22905.
(2S)-Ethylmalonyl-CoA <=> (2R)-Ethylmalonyl-CoA (R09979, EC 5.1.99.1). Catalysed by methylmalonyl-CoA/ethylmalonyl-CoA epimerase: A6C57_02505.
2-Phosphoglycolate => Glycolate. 2-Phosphoglycolate + H2O <=> Glycolate + Orthophosphate (R01334, EC 3.1.3.18). Catalysed by phosphoglycolate phosphatase: A6C57_22045, A6C57_25235.
Hydrogen peroxide => Oxygen. 2 Hydrogen peroxide <=> Oxygen + 2 H2O (R00009, EC 1.11.1.6). Catalysed by catalase: katE (A6C57_05120).
Glycine => L-Serine. 5,10-Methylenetetrahydrofolate + Glycine + H2O <=> Tetrahydrofolate + L-Serine (R00945, EC 2.1.2.1). Catalysed by glycine hydroxymethyltransferase: glyA (A6C57_04410).
Glycine => Ammonia. Glycine + Tetrahydrofolate + NAD+ <=> 5,10-Methylenetetrahydrofolate + Ammonia + CO2 + NADH + H+ (R01221, EC 1.4.1.27). Catalysed by glycine cleavage system P protein (glycine dehydrogenase): A6C57_08690; dihydrolipoyl dehydrogenase: A6C57_03950, A6C57_04155; glycine cleavage system T protein (aminomethyltransferase): A6C57_11730; glycine cleavage system H protein: A6C57_13345.
L-Glutamate => L-Glutamine. ATP + L-Glutamate + Ammonia <=> ADP + Orthophosphate + L-Glutamine (R00253, EC 6.3.1.2). Catalysed by glutamine synthetase: A6C57_03265, A6C57_17995, A6C57_18000.
Hydroxypyruvate <=> 2-Hydroxy-3-oxopropanoate (R01394, EC 5.3.1.22). Catalysed by hydroxypyruvate isomerase: A6C57_04530, A6C57_15755.
D-Glycerate => 2-Phospho-D-glycerate. D-Glycerate + ATP <=> 2-Phospho-D-glycerate + ADP (R08572, EC 2.7.1.165). Catalysed by glycerate 2-kinase: A6C57_16280.
4-Hydroxy-2-oxoglutarate <=> Pyruvate + Glyoxylate (R00470, EC 4.1.3.42). Catalysed by 2-dehydro-3-deoxyphosphogluconate aldolase / (4S)-4-hydroxy-2-oxoglutarate aldolase: A6C57_14035.
N-Formylderivatives => Formate. 10-Formyltetrahydrofolate + H2O <=> Formate + Tetrahydrofolate (R00944, EC 3.5.1.10). Catalysed by formyltetrahydrofolate deformylase: A6C57_13390.

[Other genes on the map]
A6C57_19675: acetyl-coenzyme

[Modules complete in this genome]
Glycine cleavage system (M00621)
